EMBL GEMs Carnobacterium pleistocenium FTR1: Exchange and demand reactions
Organism: Carnobacterium pleistocenium FTR1
150 reactions.

Boundary reactions, extracellular space, both ways: D-Glucose; H2O; H+; 2 Hydroxymethyl phenol; 2-Oxobutanoate; 2-Phosphoglycolate; L-Leucine; 3-Methylbutanoic acid; L-Alanine; Chloride; L-alanine-D-glutamate-meso-2,6-diaminoheptanedioate-D-alanine; Dextrin; L-Arabinose; L Arabinitol; Acetoacetate; Acetaldehyde; Acetate; Choline; Phosphate; Riboflavin; Adenosine; Ammonium; Adenine; L-Malate; D-Alanyl-D-alanine; D-Alanine; L-Glutamine; Glycine; L-Serine; L-Threonine; L-Arginine; Cys-Gly; Maltose; N-Acetyl-D-glucosamine(anhydrous)N-Acetylmuramic acid; D Arabinose; Fe3+; Arbutin; L-Lysine; Ornithine; Arsenite; Arsenate; Potassium; L-Proline; Cellobiose; Methanol; Alpha Methyl D glucoside; Beta Methylglucoside; Butyrate (n-C4:0); Benzoate; Calcium; 1,5-Diaminopentane; Choline sulfate; Citrate; Magnesium; Mn2+; Co2+; Zinc; Succinate; Formate; Oxalate; CO2; Coenzyme A; L-Carnitine; Cu2+; Cu+; O2; L-Glutamate; Cytidine; Deoxyadenosine; Deoxycytidine; 2-Dehydro-3-deoxy-D-gluconate; Dimethyl sulfide; Dimethyl sulfoxide; Deoxyribose; D-Serine; Deoxyuridine; Ethanolamine; Ethanol; H2; Fe2+; Folate; D-Fructose; Fumarate; D-Galactose; Galactitol; D-Glucosamine; Reduced glutathione; D Gluconate; D-Glucuronate; D-Glyceraldehyde; Glycine betaine; Glycolate; Glycerol; Oxidized glutathione; Hydrogen peroxide; Guanine; Hydrogen sulfide; 4-Hydroxyphenylacetate; Hydroquinone; Hypoxanthine; Isocitrate; L-Isoleucine; Lactose; Maltoheptaose; D-Mannose; Two linked disacharide pentapeptide murein units (uncrosslinked, middle of chain); Two disacharide linked murein units, pentapeptide crosslinked tetrapeptide (A2pm->D-ala) (middle of chain); Two disacharide linked murein units, pentapeptide corsslinked tripeptide (A2pm->A2pm) (middle of chain); Three linked disacharide pentapeptide murein units (uncrosslinked, middle of chain); Three disacharide linked murein units (pentapeptide crosslinked tetrapeptide (A2pm->D-ala) tetrapeptide corsslinked tetrapeptide (A2pm->D-ala)) (middle of chain); L-Methionine; L Methionine S oxide; L methionine R oxide; D-Mannitol; Undecaprenyl-diphospho-N-acetylmuramoyl-(N-acetylglucosamine)-L-ala-D-glu-meso-2,6-diaminopimeloyl-D-ala-D-ala; Undecaprenyl diphosphate; NMN; Nitrite; Nitrate; Uridine; Undecaprenyl diphosphate galactose-rhamnose-mannose-abequose-acetyl; Phthiocerol dimycocerosate A (Mtb); (R)-Pantothenate; Propionate (n-C3:0); O-Phospho-L-serine; Putrescine; Pyruvate; Sulfate; L-Valine; Raffinose; Spermidine; Urea; D-Ribose; L-Rhamnose; Salicin; D-Sorbitol; Sulfite; Sulfur; Sucrose; Thiamin; Thymidine; Toluene; Thiosulfate; Undecaprenyl phosphate; Uracil; Xanthine.

Boundary reactions, cytosol, leaves the system: 5'-deoxyribose; 4-hydroxy-5-methyl-3(2H)-furanone; Lipoate (protein bound); Siroheme.